Organism: Lactuca sativa
Source: MapMan bin assignment (PLAZA 5.0)

Component STN1 (2):
Lsat_1_v5_gn_9_6120, Lsat_1_v5_gn_9_86820

Component TEN1 (1):
Lsat_1_v5_gn_6_76001

Component CTC1 (1):
Lsat_1_v5_gn_4_124380

MapMan bin: Cell cycle organisation > DNA replication > telomere replication > telomere integrity maintenance complex
Identifier: 13.2.5.2
Parent bin: Cell cycle organisation > DNA replication > telomere replication
Child terms with annotated genes: Cell cycle organisation > DNA replication > telomere replication > telomere integrity maintenance complex > component STN1 (2); Cell cycle organisation > DNA replication > telomere replication > telomere integrity maintenance complex > component TEN1 (1); Cell cycle organisation > DNA replication > telomere replication > telomere integrity maintenance complex > component CTC1 (1)
